A KEGG organism pathway
Organism: Nocardioidaceae bacterium TYQ2 (Prokaryotes > Bacteria > Actinomycetota > unclassified Nocardioidaceae)
Derived from the reference map by orthology, which does not show that the pathway is active here.

[Reactions]
* OPC8-CoA => trans-2-Enoyl-OPC8-CoA. OPC8-CoA + FAD <=> trans-2-Enoyl-OPC8-CoA + FADH2 (R07888, EC 1.3.3.6). Catalysed by acyl-CoA oxidase: KLP28_08920.
* OPC6-CoA => trans-2-Enoyl-OPC6-CoA. OPC6-CoA + FAD <=> trans-2-Enoyl-OPC6-CoA + FADH2 (R07892, EC 1.3.3.6). Catalysed by acyl-CoA oxidase: KLP28_08920.
* OPC4-CoA => trans-2-Enoyl-OPC4-CoA. OPC4-CoA + FAD <=> trans-2-Enoyl-OPC4-CoA + FADH2 (R07896, EC 1.3.3.6). Catalysed by acyl-CoA oxidase: KLP28_08920.

The pathway described above: alpha-Linolenic acid metabolism - Nocardioidaceae bacterium TYQ2
KEGG pathway nbt00592
Class: Metabolism > Lipid metabolism
